Glycerophospholipid metabolism in Microbacterium thalassium

Class: Membrane lipid metabolism. Proteins placed by automatic annotation (unreviewed entries).

Member: glycerol-3-phosphate dehydrogenase [NAD(P)(+)] (EC 1.1.1.94); glycerol-3-phosphate dehydrogenase (NAD(+)) (EC 1.1.1.8). Genes: gpsA (HD594_002478, A0A7X0FR44)
  sn-glycerol 3-phosphate + NAD(+) = dihydroxyacetone phosphate + NADH + H(+) [RHEA:11092]
  sn-glycerol 3-phosphate + NADP(+) = dihydroxyacetone phosphate + NADPH + H(+) [RHEA:11096]
